Organism: Eragrostis curvula
Source: MapMan bin assignment (PLAZA 5.0)

Genes assigned to this bin (1):
- EJB05_33868

MapMan bin: Cell cycle organisation > cytokinesis > preprophase microtubule organization > TON1-TRM-PP2A (TTP) preprophase band formation complex > PP2A-phosphatase regulatory component TON2/FASS
Identifier: 13.4.1.2.5
Parent bin: Cell cycle organisation > cytokinesis > preprophase microtubule organization > TON1-TRM-PP2A (TTP) preprophase band formation complex
